Predicted complex ATG16L1-ATRIP
Organism: Homo sapiens
Complex Portal accession: CPX-23316

Components:
- ATG16L1 (Autophagy-related protein 16-1, UniProt Q676U5)
- ATRIP (ATR-interacting protein, UniProt Q8WXE1)

hu.MAP: huMAP3_03157.1
Evidence: machine learning method evidence used in automatic assertion (ECO:0008004)